Organism: Beta vulgaris subsp. vulgaris
Source: MapMan bin assignment (MapMan store resource 534)

Genes assigned to this bin (1):
- bv5_100280_dsaz

MapMan bin: Vesicle trafficking > multi-pathway trafficking regulation > clathrin coated vesicle (CCV) machinery > AP-1 trans-Golgi network cargo adaptor complex > large subunit beta (AP1/2B)
Identifier: 22.5.1.2.2
Parent bin: Vesicle trafficking > multi-pathway trafficking regulation > clathrin coated vesicle (CCV) machinery > AP-1 trans-Golgi network cargo adaptor complex
